Organism: Rhizobium metallidurans. Proteins placed by automatic annotation (unreviewed entries).

Sub-pathway: protoheme from protoporphyrin-IX
Step 1 of 1: protoporphyrin ferrochelatase (EC 4.98.1.1); coproporphyrin ferrochelatase (EC 4.99.1.9). Genes: hemH (GGQ67_002433, A0A7W6CPE4)
  heme b + 2 H(+) = protoporphyrin IX + Fe(2+) [RHEA:22584]
  Fe-coproporphyrin III + 2 H(+) = coproporphyrin III + Fe(2+) [RHEA:49572]

Pathway: protoheme biosynthesis (porphyrin-containing compound metabolism) in Rhizobium metallidurans.
